DNA damage response > homologous recombination repair (HR) > Smc5-Smc6 complex > NSE5-NSE6 subcomplex > component NSE6/SNI1
Coffea canephora, MapMan bin assignment (PLAZA 5.0)

Identifier: 14.3.6.3.2
Parent bin: DNA damage response > homologous recombination repair (HR) > Smc5-Smc6 complex > NSE5-NSE6 subcomplex

Genes assigned to this bin (1):
- Cc02_g14290
